Galactose metabolism - Lupinus angustifolius (narrow-leaved blue lupine)
KEGG pathway lang00052
Organism: Lupinus angustifolius (narrow-leaved blue lupine) (Eukaryotes > Plants > Eudicots > Pea family)
Projected from a reference pathway through KEGG orthologs, so not all of it need apply to this organism.
Class: Metabolism > Carbohydrate metabolism

## Galactose degradation, Leloir pathway, galactose => alpha-D-glucose-1P (module M00632, partly present)
(1) D-Galactose <=> alpha-D-Galactose (R10619, EC 5.1.3.3). Catalysed by aldose 1-epimerase: 109336722, 109353439, 109358257, 109337848.
(2) alpha-D-Galactose => alpha-D-Galactose 1-phosphate. Reaction R01092. No gene is listed for this step.
(3) alpha-D-Galactose 1-phosphate + UDP-glucose <=> UDP-alpha-D-galactose + D-Glucose 1-phosphate. UDP-glucose + alpha-D-Galactose 1-phosphate <=> D-Glucose 1-phosphate + UDP-alpha-D-galactose (R00955, EC 2.7.7.12). Catalysed by UDPglucose--hexose-1-phosphate uridylyltransferase: 109347468.
(4) UDP-alpha-D-galactose <=> UDP-glucose. UDP-glucose <=> UDP-alpha-D-galactose (R00291, EC 5.1.3.2). Catalysed by UDP-glucose 4-epimerase: 109332378, 109333449, 109349909, 109348590, 109349971, 109331120, 109332189.

## Further reactions
- D-Tagatose 6-phosphate <=> D-Tagatose 1,6-bisphosphate. D-Tagatose 6-phosphate + ATP <=> D-Tagatose 1,6-bisphosphate + ADP (R03236, EC 2.7.1.11). Catalysed by 6-phosphofructokinase 1: 109332882, 109332368, 109344230, 109336022, 109327047, 109349157, 109358906, 109342712.
- D-Tagatose 6-phosphate <=> D-Tagatose 1,6-bisphosphate. CTP + D-Tagatose 6-phosphate <=> CDP + D-Tagatose 1,6-bisphosphate (R03237, EC 2.7.1.11). Catalysed by 6-phosphofructokinase 1: 109332882, 109332368, 109344230, 109336022, 109327047, 109349157, 109358906, 109342712.
- D-Tagatose 6-phosphate <=> D-Tagatose 1,6-bisphosphate. UTP + D-Tagatose 6-phosphate <=> UDP + D-Tagatose 1,6-bisphosphate (R03238, EC 2.7.1.11). Catalysed by 6-phosphofructokinase 1: 109332882, 109332368, 109344230, 109336022, 109327047, 109349157, 109358906, 109342712.
- D-Tagatose 6-phosphate <=> D-Tagatose 1,6-bisphosphate. ITP + D-Tagatose 6-phosphate <=> IDP + D-Tagatose 1,6-bisphosphate (R03239, EC 2.7.1.11). Catalysed by 6-phosphofructokinase 1: 109332882, 109332368, 109344230, 109336022, 109327047, 109349157, 109358906, 109342712.
- alpha-D-Galactose 1-phosphate <=> UDP-alpha-D-galactose. UTP + alpha-D-Galactose 1-phosphate <=> Diphosphate + UDP-alpha-D-galactose (R00502, EC 2.7.7.64). Catalysed by UDP-sugar pyrophosphorylase: 109344323.
- Lactose => alpha-D-Glucose + D-Galactose. Lactose + H2O <=> alpha-D-Glucose + D-Galactose (R01678, EC 3.2.1.23). Catalysed by beta-galactosidase: 109325225, 109325463; beta-galactosidase: 109351263.
- alpha-D-Glucose <=> alpha-D-Glucose 6-phosphate. ATP + alpha-D-Glucose <=> ADP + alpha-D-Glucose 6-phosphate (R01786, EC 2.7.1.1). Catalysed by hexokinase: 109331972, 109349831, 109340436, 109351336, 109336924, 109348585, 109349269, 109338720, 109333309, 109358872, 109358389.
- Galactan => D-Galactose. Galactan + H2O <=> D-Galactose + Galactan (R01105, EC 3.2.1.23). Catalysed by beta-galactosidase: 109325225, 109325463.
- UDP-alpha-D-galactose => alpha-D-Galactosyl-(1->3)-1D-myo-inositol. UDP-alpha-D-galactose + myo-Inositol <=> UDP + alpha-D-Galactosyl-(1->3)-1D-myo-inositol (R01192, EC 2.4.1.123). Catalysed by inositol 3-alpha-galactosyltransferase: 109335297, 109328994, 109342632, 109329042.
- alpha-D-Galactosyl-(1->3)-1D-myo-inositol <=> D-Galactose + myo-Inositol. alpha-D-Galactosyl-(1->3)-1D-myo-inositol + H2O <=> myo-Inositol + D-Galactose (R01194, EC 3.2.1.22). Catalysed by alpha-galactosidase: 109337291, 109358516, 109343439, 109325093, 109352690.
- Sucrose + alpha-D-Galactosyl-(1->3)-1D-myo-inositol => Raffinose. alpha-D-Galactosyl-(1->3)-1D-myo-inositol + Sucrose <=> myo-Inositol + Raffinose (R02411, EC 2.4.1.82). Catalysed by raffinose synthase: 109357625, 109345773, 109327284, 109342136, 109340851, 109347273.
- Raffinose => Sucrose. Raffinose + H2O <=> D-Galactose + Sucrose (R01103, EC 3.2.1.22). Catalysed by alpha-galactosidase: 109337291, 109358516, 109343439, 109325093, 109352690.
- Sucrose => D-Glucose + D-Fructose. Sucrose + H2O <=> D-Fructose + D-Glucose (R00801, EC 3.2.1.20, 3.2.1.26). Catalysed by alpha-glucosidase: 109329462; beta-fructofuranosidase: 109357636, 109333737, 109336476, 109339841, 109348914, 109325976, 109333487, 109350031, 109341057.
- Raffinose => Melibiose. Raffinose + H2O <=> Melibiose + D-Fructose (R02410, EC 3.2.1.26). Catalysed by beta-fructofuranosidase: 109357636, 109333737, 109336476, 109339841, 109348914, 109325976, 109333487, 109350031, 109341057.
- Melibiose => D-Galactose + D-Glucose. Melibiose + H2O <=> D-Galactose + D-Glucose (R01101, EC 3.2.1.22). Catalysed by alpha-galactosidase: 109337291, 109358516, 109343439, 109325093, 109352690.
- Raffinose => Stachyose. alpha-D-Galactosyl-(1->3)-1D-myo-inositol + Raffinose <=> myo-Inositol + Stachyose (R03418, EC 2.4.1.67). Catalysed by stachyose synthetase: 109344063.
- Stachyose => D-Galactose + Raffinose. Stachyose + H2O <=> Raffinose + D-Galactose (R03634, EC 3.2.1.22). Catalysed by alpha-galactosidase: 109337291, 109358516, 109343439, 109325093, 109352690.
- Stachyose => D-Gal alpha 1->6D-Gal alpha 1->6D-Glucose. Stachyose + H2O <=> D-Gal alpha 1->6D-Gal alpha 1->6D-Glucose + D-Fructose (R03635, EC 3.2.1.26). Catalysed by beta-fructofuranosidase: 109357636, 109333737, 109336476, 109339841, 109348914, 109325976, 109333487, 109350031, 109341057.
- D-Gal alpha 1->6D-Gal alpha 1->6D-Glucose => Melibiose + D-Galactose. D-Gal alpha 1->6D-Gal alpha 1->6D-Glucose + H2O <=> D-Galactose + Melibiose (R05549, EC 3.2.1.22). Catalysed by alpha-galactosidase: 109337291, 109358516, 109343439, 109325093, 109352690.
- D-Glucose 1-phosphate <=> UDP-glucose. UTP + D-Glucose 1-phosphate <=> Diphosphate + UDP-glucose (R00289, EC 2.7.7.64, 2.7.7.9). Catalysed by UTP--glucose-1-phosphate uridylyltransferase: 109341352, 109345157, 109330150, 109344084; UDP-sugar pyrophosphorylase: 109344323.
- D-Glucose 1-phosphate <=> alpha-D-Glucose 6-phosphate (R00959, EC 5.4.2.2). Catalysed by phosphoglucomutase: 109335607, 109331758, 109349751.
- 3-beta-D-Galactosyl-sn-glycerol <=> Glycerol + D-Galactose. 3-beta-D-Galactosyl-sn-glycerol + H2O <=> D-Galactose + Glycerol (R01104, EC 3.2.1.22). Catalysed by alpha-galactosidase: 109337291, 109358516, 109343439, 109325093, 109352690.
- Epimelibiose <=> D-Mannose + D-Galactose. Epimelibiose + H2O <=> D-Mannose + D-Galactose (R01329, EC 3.2.1.22). Catalysed by alpha-galactosidase: 109337291, 109358516, 109343439, 109325093, 109352690.
- Melibiitol <=> D-Sorbitol + D-Galactose. Melibiitol + H2O <=> D-Sorbitol + D-Galactose (R02926, EC 3.2.1.22). Catalysed by alpha-galactosidase: 109337291, 109358516, 109343439, 109325093, 109352690.
